Pathway: Citrate cycle (TCA cycle) - Candidatus Bodocaedibacter vickermanii
KEGG pathway pbal00020
Organism: Candidatus Bodocaedibacter vickermanii (Prokaryotes > Bacteria > Alphaproteobacteria > Bodocaedibacter)
The steps and any description are KEGG's general ones. This genome's genes are matched to them by orthology.
Only part of this genome's gene assignments is listed here.
Class: Metabolism > Carbohydrate metabolism

Citrate cycle (TCA cycle, Krebs cycle) (module M00009, complete in this genome):
1. Acetyl-CoA + Oxaloacetate <=> Citrate. Citrate + CoA <=> Acetyl-CoA + H2O + Oxaloacetate (R00351, EC 2.3.3.1). Catalysed by citrate synthase: gltA (CPBP_01213).
2. Citrate <=> Isocitrate. Citrate <=> cis-Aconitate + H2O (R01325, EC 4.2.1.3). Catalysed by aconitate hydratase A / 2-methylisocitrate dehydratase: acnA (CPBP_00363). Then: Isocitrate <=> cis-Aconitate + H2O (R01900, EC 4.2.1.3). Catalysed by aconitate hydratase A / 2-methylisocitrate dehydratase: acnA. Alternatively: Citrate <=> Isocitrate (R01324, EC 4.2.1.3). Catalysed by aconitate hydratase A / 2-methylisocitrate dehydratase: acnA.
3. Isocitrate => 2-Oxoglutarate. Isocitrate + NADP+ <=> Oxalosuccinate + NADPH + H+ (R01899, EC 1.1.1.42). Catalysed by isocitrate dehydrogenase: icd (CPBP_00256). Then: Oxalosuccinate <=> 2-Oxoglutarate + CO2 (R00268, EC 1.1.1.42). Catalysed by isocitrate dehydrogenase: icd. Alternatively: Isocitrate + NADP+ <=> 2-Oxoglutarate + CO2 + NADPH + H+ (R00267, EC 1.1.1.42). Catalysed by isocitrate dehydrogenase: icd.
4. 2-Oxoglutarate + Enzyme N6-(lipoyl)lysine => [Dihydrolipoyllysine-residue succinyltransferase] S-succinyldihydrolipoyllysine. 2-Oxoglutarate + Thiamin diphosphate <=> 3-Carboxy-1-hydroxypropyl-ThPP + CO2 (R00621, EC 1.2.4.2). Catalysed by 2-oxoglutarate dehydrogenase E1 component: sucA (CPBP_00792). Then: 3-Carboxy-1-hydroxypropyl-ThPP + Enzyme N6-(lipoyl)lysine <=> [Dihydrolipoyllysine-residue succinyltransferase] S-succinyldihydrolipoyllysine + Thiamin diphosphate (R03316, EC 1.2.4.2). Catalysed by 2-oxoglutarate dehydrogenase E1 component: sucA. Alternatively: 2-Oxoglutarate + Enzyme N6-(lipoyl)lysine <=> [Dihydrolipoyllysine-residue succinyltransferase] S-succinyldihydrolipoyllysine + CO2 (R01700, EC 1.2.4.2). Catalysed by 2-oxoglutarate dehydrogenase E1 component: sucA.
5. [Dihydrolipoyllysine-residue succinyltransferase] S-succinyldihydrolipoyllysine <=> Succinyl-CoA + Enzyme N6-(dihydrolipoyl)lysine. Succinyl-CoA + Enzyme N6-(dihydrolipoyl)lysine <=> CoA + [Dihydrolipoyllysine-residue succinyltransferase] S-succinyldihydrolipoyllysine (R02570, EC 2.3.1.61). Catalysed by 2-oxoglutarate dehydrogenase E2 component (dihydrolipoamide succinyltransferase): sucB (CPBP_00793).
6. Enzyme N6-(dihydrolipoyl)lysine <=> Enzyme N6-(lipoyl)lysine. Enzyme N6-(dihydrolipoyl)lysine + NAD+ <=> Enzyme N6-(lipoyl)lysine + NADH + H+ (R07618, EC 1.8.1.4). Catalysed by dihydrolipoyl dehydrogenase: lpd3 (CPBP_00904), CPBP_01068.
7. Succinyl-CoA <=> Succinate. ATP + Succinate + CoA <=> ADP + Orthophosphate + Succinyl-CoA (R00405, EC 6.2.1.5). Catalysed by succinyl-CoA synthetase alpha subunit: sucD (CPBP_00791); succinyl-CoA synthetase beta subunit: sucC (CPBP_00790).
8. Succinate <=> Fumarate. Quinone + Succinate <=> Hydroquinone + Fumarate (R02164, EC 1.3.5.1). Catalysed by succinate dehydrogenase flavoprotein subunit: sdhA (CPBP_00847); succinate dehydrogenase iron-sulfur subunit: sdhB (CPBP_00846); succinate dehydrogenase cytochrome b subunit: CPBP_00849.
9. Fumarate <=> (S)-Malate. (S)-Malate <=> Fumarate + H2O (R01082, EC 4.2.1.2). Catalysed by fumarate hydratase, class II: fumC (CPBP_00957).
10. (S)-Malate <=> Oxaloacetate. (S)-Malate + NAD+ <=> Oxaloacetate + NADH + H+ (R00342, EC 1.1.1.37). Catalysed by malate dehydrogenase: mdh (CPBP_00789).

Pyruvate oxidation, pyruvate => acetyl-CoA (module M00307, complete in this genome):
1. Pyruvate + Thiamin diphosphate => 2-(alpha-Hydroxyethyl)thiamine diphosphate. Pyruvate + Thiamin diphosphate <=> 2-(alpha-Hydroxyethyl)thiamine diphosphate + CO2 (R00014, EC 1.2.4.1). Catalysed by pyruvate dehydrogenase E1 component subunit alpha: acoA (CPBP_01175); pyruvate dehydrogenase E1 component subunit beta: bfmBAB (CPBP_01177).
2. 2-(alpha-Hydroxyethyl)thiamine diphosphate + Enzyme N6-(lipoyl)lysine <=> [Dihydrolipoyllysine-residue acetyltransferase] S-acetyldihydrolipoyllysine + Thiamin diphosphate (R03270, EC 1.2.4.1). Catalysed by pyruvate dehydrogenase E1 component subunit alpha: acoA; pyruvate dehydrogenase E1 component subunit beta: bfmBAB.
3. [Dihydrolipoyllysine-residue acetyltransferase] S-acetyldihydrolipoyllysine <=> Acetyl-CoA + Enzyme N6-(dihydrolipoyl)lysine. Acetyl-CoA + Enzyme N6-(dihydrolipoyl)lysine <=> CoA + [Dihydrolipoyllysine-residue acetyltransferase] S-acetyldihydrolipoyllysine (R02569, EC 2.3.1.12). Catalysed by pyruvate dehydrogenase E2 component (dihydrolipoyllysine-residue acetyltransferase): pdhC (CPBP_01184).
* Alternative to steps 1-3: Pyruvate => Acetyl-CoA. Pyruvate + CoA + NAD+ <=> Acetyl-CoA + CO2 + NADH + H+ (R00209, EC 1.2.1.104). Catalysed by pyruvate dehydrogenase E1 component subunit alpha: acoA; pyruvate dehydrogenase E1 component subunit beta: bfmBAB; dihydrolipoyl dehydrogenase: lpd3, CPBP_01068; pyruvate dehydrogenase E2 component (dihydrolipoyllysine-residue acetyltransferase): pdhC.
4. Enzyme N6-(dihydrolipoyl)lysine <=> Enzyme N6-(lipoyl)lysine. Reaction R07618 (lpd3, CPBP_01068), as in step 6 of module M00009.

Modules complete in this genome:
* Citrate cycle, first carbon oxidation, oxaloacetate => 2-oxoglutarate (M00010)
* Citrate cycle, second carbon oxidation, 2-oxoglutarate => oxaloacetate (M00011)
* Citrate cycle (TCA cycle, Krebs cycle) (M00009)
* Pyruvate oxidation, pyruvate => acetyl-CoA (M00307)
